Carbon fixation pathways in prokaryotes - Bacillus pseudomycoides 219298
KEGG pathway bmyc00720
Organism: Bacillus pseudomycoides 219298 (Prokaryotes > Bacteria > Bacilli > Bacillus)
Genes are placed on KEGG's reference pathway by orthology. The organism may not use every step.
Class: Metabolism > Energy metabolism

[Phosphate acetyltransferase-acetate kinase pathway, acetyl-CoA => acetate (module M00579, complete in this genome)]
1) Acetyl-CoA <=> Acetyl phosphate. Acetyl-CoA + Orthophosphate <=> CoA + Acetyl phosphate (R00230, EC 2.3.1.8). Catalysed by phosphate acetyltransferase: pta (DJ92_2475); putative phosphotransacetylase: DJ92_5366.
2) Acetyl phosphate <=> Acetate. ATP + Acetate <=> ADP + Acetyl phosphate (R00315, EC 2.7.2.1). Catalysed by acetate kinase: ackA (DJ92_1729).

[Reductive citrate cycle (Arnon-Buchanan cycle) (module M00173, partly present)]
1) Acetyl-CoA => Pyruvate. 2 Reduced ferredoxin + Acetyl-CoA + CO2 + 2 H+ <=> 2 Oxidized ferredoxin + Pyruvate + CoA (R01196, EC 1.2.7.11). Catalysed by 2-oxoglutarate/2-oxoacid ferredoxin oxidoreductase subunit alpha: DJ92_817; 2-oxoglutarate/2-oxoacid ferredoxin oxidoreductase subunit beta: DJ92_816.
2) Pyruvate => Phosphoenolpyruvate. Reaction R00199 or R00206. No gene is listed for this step.
3) Phosphoenolpyruvate => Oxaloacetate. Reaction R00345. No gene is listed for this step.
- Alternative to steps 2-3: Pyruvate => Oxaloacetate. ATP + Pyruvate + HCO3- <=> ADP + Orthophosphate + Oxaloacetate (R00344, EC 6.4.1.1). Catalysed by pyruvate carboxylase: pyc (DJ92_1039).
4) Oxaloacetate => (S)-Malate. (S)-Malate + NAD+ <=> Oxaloacetate + NADH + H+ (R00342, EC 1.1.1.37). Catalysed by malate dehydrogenase: mdh (DJ92_1678).
5) (S)-Malate <=> Fumarate. (S)-Malate <=> Fumarate + H2O (R01082, EC 4.2.1.2). Catalysed by fumarate hydratase, class I: DJ92_3063; fumarate hydratase, class II: fumC (DJ92_4311).
6) Fumarate <=> Succinate. Quinone + Succinate <=> Hydroquinone + Fumarate (R02164, EC 1.3.5.1). Catalysed by succinate dehydrogenase flavoprotein subunit: sdhA (DJ92_1602); succinate dehydrogenase iron-sulfur subunit: DJ92_1601; succinate dehydrogenase cytochrome b subunit: sdhC (DJ92_1603).
7) Succinate => Succinyl-CoA. ATP + Succinate + CoA <=> ADP + Orthophosphate + Succinyl-CoA (R00405, EC 6.2.1.5). Catalysed by succinyl-CoA synthetase alpha subunit: sucD (DJ92_922); succinyl-CoA synthetase beta subunit: sucC (DJ92_923).
8) Succinyl-CoA => 2-Oxoglutarate. 2 Reduced ferredoxin + Succinyl-CoA + CO2 + 2 H+ <=> 2 Oxidized ferredoxin + 2-Oxoglutarate + CoA (R01197, EC 1.2.7.11, 1.2.7.3). Catalysed by 2-oxoglutarate/2-oxoacid ferredoxin oxidoreductase subunit alpha: DJ92_817; 2-oxoglutarate/2-oxoacid ferredoxin oxidoreductase subunit beta: DJ92_816.
9) 2-Oxoglutarate => Isocitrate. Isocitrate + NADP+ <=> 2-Oxoglutarate + CO2 + NADPH + H+ (R00267, EC 1.1.1.42). Catalysed by isocitrate dehydrogenase: icd (DJ92_1679).
10) Isocitrate => cis-Aconitate. Isocitrate <=> cis-Aconitate + H2O (R01900, EC 4.2.1.3). Catalysed by aconitate hydratase A / 2-methylisocitrate dehydratase: acnA (DJ92_589).
11) cis-Aconitate => Citrate. Citrate <=> cis-Aconitate + H2O (R01325, EC 4.2.1.3). Catalysed by aconitate hydratase A / 2-methylisocitrate dehydratase: acnA.
12) Citrate => (3S)-Citryl-CoA. Reaction R01322. No gene is listed for this step.
13) (3S)-Citryl-CoA => Oxaloacetate + Acetyl-CoA. Reaction R00354. No gene is listed for this step.

[Further reactions]
- Acetyl-CoA => Malonyl-CoA. ATP + Acetyl-CoA + HCO3- <=> ADP + Orthophosphate + Malonyl-CoA (R00742, EC 6.4.1.2). Catalysed by acetyl-CoA carboxylase, biotin carboxylase subunit: accC (DJ92_1285), DJ92_5088; acetyl-CoA carboxylase carboxyl transferase subunit alpha: accA (DJ92_1686); acetyl-CoA carboxylase carboxyl transferase subunit beta: accD (DJ92_1687); acetyl-CoA carboxylase biotin carboxyl carrier protein: accB (DJ92_1286), yngHB (DJ92_5089).
- (S)-Methylmalonyl-CoA => (R)-Methylmalonyl-CoA. (R)-Methylmalonyl-CoA <=> (S)-Methylmalonyl-CoA (R02765, EC 5.1.99.1). Catalysed by methylmalonyl-CoA/ethylmalonyl-CoA epimerase: DJ92_4479.
- Acetoacetyl-CoA => Acetyl-CoA. 2 Acetyl-CoA <=> CoA + Acetoacetyl-CoA (R00238, EC 2.3.1.9). Catalysed by acetyl-CoA C-acetyltransferase: thlA (DJ92_1119), DJ92_2438.
- Formate + Tetrahydrofolate => 10-Formyltetrahydrofolate. Tetrahydrofolate + Formate + ATP <=> ADP + Orthophosphate + 10-Formyltetrahydrofolate (R00943, EC 6.3.4.3). Catalysed by formate--tetrahydrofolate ligase: DJ92_4697.
- 10-Formyltetrahydrofolate => 5,10-Methenyltetrahydrofolate. 5,10-Methenyltetrahydrofolate + H2O <=> 10-Formyltetrahydrofolate + H+ (R01655, EC 3.5.4.9). Catalysed by methylenetetrahydrofolate dehydrogenase (NADP+) / methenyltetrahydrofolate cyclohydrolase: DJ92_1282.
- 5,10-Methenyltetrahydrofolate => 5,10-Methylenetetrahydrofolate. 5,10-Methylenetetrahydrofolate + NADP+ <=> 5,10-Methenyltetrahydrofolate + NADPH (R01220, EC 1.5.1.5). Catalysed by methylenetetrahydrofolate dehydrogenase (NADP+) / methenyltetrahydrofolate cyclohydrolase: DJ92_1282.
- Acetate => Acetyl-CoA. ATP + Acetate + CoA <=> AMP + Diphosphate + Acetyl-CoA (R00235, EC 6.2.1.1). Catalysed by acetyl-CoA synthetase: DJ92_1738, DJ92_1757, DJ92_5093.

[Modules complete in this genome]
- Phosphate acetyltransferase-acetate kinase pathway, acetyl-CoA => acetate (M00579)
